Tetrahydrofolate biosynthesis in Salmonella enterica subsp. enterica serovar Typhi

Class: Cofactor biosynthesis. Proteins placed by automatic annotation (unreviewed entries).

Sub-pathway: 2-amino-4-hydroxy-6-hydroxymethyl-7,8-dihydropteridine diphosphate from 7,8-dihydroneopterin triphosphate
Step 3 of 4: dihydroneopterin aldolase (EC 4.1.2.25); 7,8-dihydroneopterin epimerase (EC 5.1.99.8). Genes: folB (t3126, Q8Z3M7)
  7,8-dihydroneopterin = 6-hydroxymethyl-7,8-dihydropterin + glycolaldehyde [RHEA:10540]
  7,8-dihydroneopterin = 7,8-dihydromonapterin [RHEA:45328]

Sub-pathway: 7,8-dihydrofolate from 2-amino-4-hydroxy-6-hydroxymethyl-7,8-dihydropteridine diphosphate and 4-aminobenzoate
Step 1 of 2: dihydropteroate synthase (EC 2.5.1.15). Genes: folP (t3212, Q8Z3H4), sul2 (HCM1.222, Q935I3), sulI (A0A089VEV2)
  (7,8-dihydropterin-6-yl)methyl diphosphate + 4-aminobenzoate = 7,8-dihydropteroate + diphosphate [RHEA:19949]
Step 2 of 2: tetrahydrofolate synthase (EC 6.3.2.17); dihydrofolate synthase (EC 6.3.2.12). Genes: folC (t0499, Q8Z501)
  (6S)-5,6,7,8-tetrahydrofolyl-(gamma-L-Glu)(n) + L-glutamate + ATP = (6S)-5,6,7,8-tetrahydrofolyl-(gamma-L-Glu)(n+1) + ADP + phosphate + H(+) [RHEA:10580]
  7,8-dihydropteroate + L-glutamate + ATP = 7,8-dihydrofolate + ADP + phosphate + H(+) [RHEA:23584]
  (6R)-5,10-methylenetetrahydrofolyl-(gamma-L-Glu)(n) + L-glutamate + ATP = (6R)-5,10-methylenetetrahydrofolyl-(gamma-L-Glu)(n+1) + ADP + phosphate + H(+) [RHEA:51912]
  10-formyltetrahydrofolyl-(gamma-L-Glu)(n) + L-glutamate + ATP = 10-formyltetrahydrofolyl-(gamma-L-Glu)(n+1) + ADP + phosphate + H(+) [RHEA:51904]

Sub-pathway: 5,6,7,8-tetrahydrofolate from 7,8-dihydrofolate
Step 1 of 1: dihydrofolate reductase (EC 1.5.1.3). Genes: folA (t0090, Q8Z9J9)
  (6S)-5,6,7,8-tetrahydrofolate + NADP(+) = 7,8-dihydrofolate + NADPH + H(+) [RHEA:15009]

Not placed at a step:
Other members. Genes: B1dhfrVII (CAJ80_23375, Q79K64), dhfr1 (Q79PC8), folK (t0191, Q8Z9C4)
